L-arabinose degradation via L-ribulose in Lacrimispora algidixylanolytica

Class: Carbohydrate degradation. Proteins placed by automatic annotation (unreviewed entries).

Sub-pathway: D-xylulose 5-phosphate from L-arabinose (bacterial route)
Step 1 of 3: L-arabinose isomerase (EC 5.3.1.4). Genes: araA (BET01_15925, A0A419T6Q8)
  beta-L-arabinopyranose = L-ribulose [RHEA:14821]
